Lipoprotein biosynthesis (diacylglyceryl transfer) in Corynebacterium cystitidis DSM 20524

Class: Protein modification. Proteins placed by automatic annotation (unreviewed entries).

Member: phosphatidylglycerol--prolipoprotein diacylglyceryl transferase (EC 2.5.1.145). Genes: lgt (SAMN05661109_00107, A0A1H9NVN1)
  L-cysteinyl-[prolipoprotein] + a 1,2-diacyl-sn-glycero-3-phospho-(1'-sn-glycerol) = an S-1,2-diacyl-sn-glyceryl-L-cysteinyl-[prolipoprotein] + sn-glycerol 1-phosphate + H(+) [RHEA:56712]
